Prephenate biosynthesis in Theobroma umbraticum

Class: Metabolic intermediate biosynthesis. Proteins placed by automatic annotation (unreviewed entries).

Sub-pathway: prephenate from chorismate
Step 1 of 1: chorismate mutase (EC 5.4.99.5). Genes: LOC110411556 (A0A6J0ZRV4), LOC110426741 (A0A6J1BDX3), LOC110428403 (A0A6J1BKE0)
  chorismate = prephenate [RHEA:13897]
